Coenzyme metabolism > iron-sulfur cluster assembly machinery > mitochondrial ISC system > assembly phase
Actinidia chinensis, MapMan bin assignment (PLAZA 5.0)

Identifier: 7.11.2.1
Parent bin: Coenzyme metabolism > iron-sulfur cluster assembly machinery > mitochondrial ISC system
Child terms with annotated genes: Coenzyme metabolism > iron-sulfur cluster assembly machinery > mitochondrial ISC system > assembly phase > cysteine desulfurase (NFS1) (1); Coenzyme metabolism > iron-sulfur cluster assembly machinery > mitochondrial ISC system > assembly phase > scaffold protein (ISU) (1); Coenzyme metabolism > iron-sulfur cluster assembly machinery > mitochondrial ISC system > assembly phase > frataxin (1); Coenzyme metabolism > iron-sulfur cluster assembly machinery > mitochondrial ISC system > assembly phase > assembly factor (ISD11) (2); Coenzyme metabolism > iron-sulfur cluster assembly machinery > mitochondrial ISC system > assembly phase > adrenodoxin (2); Coenzyme metabolism > iron-sulfur cluster assembly machinery > mitochondrial ISC system > assembly phase > adrenodoxin oxidoreductase (1)

Coenzyme metabolism > iron-sulfur cluster assembly machinery > mitochondrial ISC system > assembly phase > cysteine desulfurase (NFS1) (1):
- Actinidia36405

Coenzyme metabolism > iron-sulfur cluster assembly machinery > mitochondrial ISC system > assembly phase > scaffold protein (ISU) (1):
Actinidia19325

Coenzyme metabolism > iron-sulfur cluster assembly machinery > mitochondrial ISC system > assembly phase > frataxin (1):
- Actinidia30496

Coenzyme metabolism > iron-sulfur cluster assembly machinery > mitochondrial ISC system > assembly phase > assembly factor (ISD11) (2):
Actinidia04845, Actinidia09247

Coenzyme metabolism > iron-sulfur cluster assembly machinery > mitochondrial ISC system > assembly phase > adrenodoxin (2):
Actinidia21815, Actinidia31160

Coenzyme metabolism > iron-sulfur cluster assembly machinery > mitochondrial ISC system > assembly phase > adrenodoxin oxidoreductase (1):
- Actinidia32670
